One subsystem of AGORA2 Propionibacterium acidifaciens F0233, a genome-scale metabolic model of Propionibacterium acidifaciens F0233, version 2.01: 8 reactions and 7 genes.
Reactions are grouped by the subsystem they have in other AGORA2 strains.

reaction | equation | compartment | EC | gene rule | PMID
Ferrochelatase, Cytosol | Fe2+ + Protoporphyrin => 2 H+ + Protoheme | cytoplasm | - | HMPREF0682_RS00610 | -
glutamate-1-semialdehyde aminotransferase | L-Glutamate 1-semialdehyde <=> 5-Amino-4-oxopentanoate | cytoplasm | 5.4.3.8 | HMPREF0682_RS00600 | -
Porphobilinogen Synthase | 2 5-Amino-4-oxopentanoate => 2 H2O + H+ + Porphobilinogen | cytoplasm | 4.2.1.24 | HMPREF0682_RS00605 | -
Hydroxymethylbilane Synthase | H2O + 4 Porphobilinogen => Hydroxymethylbilane + 4 Ammonium | cytoplasm | 2.5.1.61, 4.3.1.8 | HMPREF0682_RS08615 | -
Uroporphyrinogen-Iii Synthase | Hydroxymethylbilane => H2O + Uroporphyrinogen III | cytoplasm | 4.2.1.75 | HMPREF0682_RS10560 | -
Uroporphyrinogen Decarboxylase (Uroporphyrinogen Iii) | 4 H+ + Uroporphyrinogen III => 4 CO2 + Coproporphyrinogen III | cytoplasm | 4.1.1.37 | HMPREF0682_RS09225 | -
Coproporphyrinogen Oxidase (O2 Required) | Coproporphyrinogen III + 2 H+ + O2 => 2 CO2 + 2 H2O + Protoporphyrinogen IX | cytoplasm | 1.3.3.3 | HMPREF0682_RS09300 | -
uroporphyrinogen decarboxylase (uroporphyrinogen I) | UroporphyrinogenI + 4 H+ => 4 CO2 + Coproporphyrinogen I | cytoplasm | 4.1.1.37 | HMPREF0682_RS09225 | -

Subsystem: Heme synthesis